Bifidobacterium sp. YIT 13611

Carbohydrate-active enzymes of this genome, by CAZy family (locus or protein name [GenBank protein]).
Taxonomy ID: 3383155
Lineage: cellular organisms; Bacteria; Bacillati; Actinomycetota; Actinomycetes; Bifidobacteriales; Bifidobacteriaceae; Bifidobacterium; unclassified Bifidobacterium
Glycoside Hydrolases (GH) in 51 proteins; GlycosylTransferases (GT) in 22 proteins; Carbohydrate Esterases (CE) in 2 proteins; Carbohydrate-Binding Modules (CBM) in 6 proteins

GH1
  ACK2E8_00390 [XTP82096.1]
GH2
  ACK2E8_08335 [XTP82004.1]
  ACK2E8_00410 [XTP82100.1]
  ACK2E8_07945 [XTP81937.1]
GH3
  ACK2E8_06375 [XTP81669.1]
  ACK2E8_03410 [XTP82630.1]
  ACK2E8_08390 [XTP82010.1]
  ACK2E8_08235 [XTP81988.1]
  ACK2E8_06425 [XTP81678.1]
GH5
  ACK2E8_06435 [XTP81680.1]
GH13
  ACK2E8_00325 (GtfA) [XTP82083.1]
  ACK2E8_08065 [XTP81958.1]
  ACK2E8_08250 [XTP81991.1]
  ACK2E8_07410 [XTP81849.1]
  ACK2E8_00335 [XTP82085.1]
  ACK2E8_01340 [XTP82260.1]
  ACK2E8_08125 [XTP81967.1]
GH18+CBM5
  ACK2E8_07885 [XTP81925.1]
GH20
  ACK2E8_07910 [XTP81930.1]
GH25+CBM13+CBM13+CBM13
  ACK2E8_07730 [XTP81903.1]
GH27
  ACK2E8_07820 (fragment) [XTP82899.1]
GH31
  ACK2E8_08245 [XTP81990.1]
  ACK2E8_06845 [XTP81752.1]
GH32
  ACK2E8_06695 [XTP81723.1]
  ACK2E8_06165 [XTP81631.1]
GH36
  ACK2E8_00425 [XTP82103.1]
  ACK2E8_07830 [XTP81917.1]
  ACK2E8_08150 [XTP81972.1]
  ACK2E8_02600 [XTP82481.1]
GH39
  ACK2E8_02630 (fragment) [XTP82487.1]
GH39+CBM35+CBM35
  ACK2E8_02635 (fragment) [XTP82488.1]
GH42
  ACK2E8_02445 [XTP82459.1]
  ACK2E8_07080 [XTP82889.1]
GH43
  ACK2E8_00785 [XTP82167.1]
  ACK2E8_00775 [XTP82165.1]
  ACK2E8_00780 [XTP82166.1]
  ACK2E8_00795 [XTP82169.1]
GH51
  ACK2E8_07815 [XTP81915.1]
GH77
  ACK2E8_08030 (MalQ) [XTP81952.1]
  ACK2E8_01590 (MalQ) [XTP82302.1]
GH78
  ACK2E8_06395 [XTP81673.1]
GH95
  ACK2E8_08345 (fragment) [XTP82006.1]
GH125
  ACK2E8_05910 [XTP81588.1]
GH127
  ACK2E8_02625 [XTP82486.1]
GH146
  ACK2E8_00815 [XTP82173.1]
GH172
  ACK2E8_07875 [XTP82900.1]
GHnc
  ACK2E8_06810 [XTP81745.1]
  ACK2E8_05505 [XTP81515.1]
GT2
  ACK2E8_02105 [XTP82394.1]
  ACK2E8_02095 [XTP82392.1]
  ACK2E8_07640 [XTP81890.1]
  ACK2E8_05130 [XTP81451.1]
  ACK2E8_07725 [XTP81902.1]
  ACK2E8_00605 [XTP82135.1]
  ACK2E8_07880 [XTP81924.1]
GT2+GT2+GT2
  ACK2E8_07650 [XTP81891.1]
GT4
  ACK2E8_02060 (PelF) [XTP82385.1]
  ACK2E8_02770 [XTP82514.1]
  ACK2E8_07000 [XTP81779.1]
  ACK2E8_07015 [XTP82888.1]
  ACK2E8_06965 [XTP81773.1]
  ACK2E8_04060 (GlgA) [XTP82750.1]
GT28
  ACK2E8_05935 (MurG) [XTP81592.1]
GT35
  ACK2E8_00125 [XTP82049.1]
GT51
  ACK2E8_00820 [XTP82174.1]
  ACK2E8_06750 [XTP81734.1]
GT119
  ACK2E8_00180 [XTP82059.1]
  ACK2E8_05940 [XTP81593.1]
GTnc
  ACK2E8_06955 [XTP81771.1]
  ACK2E8_03520 [XTP82650.1]
CE2
  ACK2E8_00380 [XTP82094.1]
CE9
  ACK2E8_07900 [XTP81928.1]
CBM48+GH13
  ACK2E8_03675 (GlgX) [XTP82679.1]
  ACK2E8_01605 (GlgX) [XTP82305.1]
  ACK2E8_03555 (GlgB) [XTP82657.1]